2-deoxy-D-ribose 1-phosphate degradation in Caldanaerovirga acetigignens

Class: Carbohydrate degradation. Proteins placed by automatic annotation (unreviewed entries).

Sub-pathway: D-glyceraldehyde 3-phosphate and acetaldehyde from 2-deoxy-alpha-D-ribose 1-phosphate
Step 2 of 2: deoxyribose-phosphate aldolase (EC 4.1.2.4). Genes: deoC (SAMN05660826_00675, A0A1M7HKG1)
  2-deoxy-D-ribose 5-phosphate = D-glyceraldehyde 3-phosphate + acetaldehyde [RHEA:12821]
